Phosphatidylglycerol biosynthesis in Thalassobacillus cyri

Class: Phospholipid metabolism. Proteins placed by automatic annotation (unreviewed entries).

Sub-pathway: phosphatidylglycerol from CDP-diacylglycerol
Step 1 of 2: CDP-diacylglycerol--glycerol-3-phosphate 1-phosphatidyltransferase (EC 2.7.8.5). Genes: SAMN05421743_11316 (A0A1H4FZA6)
  a CDP-1,2-diacyl-sn-glycerol + sn-glycerol 3-phosphate = a 1,2-diacyl-sn-glycero-3-phospho-(1'-sn-glycero-3'-phosphate) + CMP + H(+) [RHEA:12593]
